Cellular respiration > tricarboxylic acid cycle > succinate dehydrogenase complex
Brassica oleracea, MapMan bin assignment (PLAZA 5.0)

Identifier: 2.3.6
Parent bin: Cellular respiration > tricarboxylic acid cycle
Child terms with annotated genes: Cellular respiration > tricarboxylic acid cycle > succinate dehydrogenase complex > components (22); Cellular respiration > tricarboxylic acid cycle > succinate dehydrogenase complex > assembly (3)

Cellular respiration > tricarboxylic acid cycle > succinate dehydrogenase complex > components (22):
- BolC8t48832H
- BolC6t35323H
- BolC4t21807H
- BolC9t54051H
- BolC9t53279H
- BolC8t47475H
- BolC3t15405H
- BolC3t19504H
- BolC7t43035H
- BolSC99t61278H
- BolC2t12541H
- BolC4t28703H
- BolC3t15414H
- BolC2t12453H
- BolC2t11476H
- BolC3t18181H
- BolC3t18969H
- BolC9t59546H
- BolC7t44162H
- BolC8t49547H
- BolC5t29419H
- BolC4t21797H

Cellular respiration > tricarboxylic acid cycle > succinate dehydrogenase complex > assembly (3):
BolC2t08204H, BolC3t18219H, BolC9t56844H
